Organism: Allium sativum
Source: MapMan bin assignment (PLAZA 5.0)

Polypeptide (2):
Asa6G01285, Asa1G01747

Receptor (1):
Asa5G01357

MapMan bin: Phytohormone action > signalling peptides > NCRP (non-cysteine-rich-peptide) category > IDL-peptide activity
Identifier: 11.10.1.5
Parent bin: Phytohormone action > signalling peptides > NCRP (non-cysteine-rich-peptide) category
Child terms with annotated genes: Phytohormone action > signalling peptides > NCRP (non-cysteine-rich-peptide) category > IDL-peptide activity > IDA/IDL-precursor polypeptide (2); Phytohormone action > signalling peptides > NCRP (non-cysteine-rich-peptide) category > IDL-peptide activity > IDA/IDL-peptide receptor (HAESA) (1)
